THOC5: predicted functional interactions
Reactome functional interaction network. Organism: Homo sapiens.

THOC5 has a predicted functional interaction (classifier score) with LARP7 (0.89), SF3A1 (0.94), ZPR1 (0.89).